# Cytoskeleton organisation > microfilament network > actin polymerisation > actin capping protein heterodimer > component beta

Organism: Zea mays
Source: MapMan bin assignment (MapMan store resource 537)

Genes assigned to this bin (1):
- LOC100193381 (uncharacterized LOC100193381)

Identifier: 20.2.2.7.2
Parent bin: Cytoskeleton organisation > microfilament network > actin polymerisation > actin capping protein heterodimer
